Organism: Fasciolopsis buskii. Proteins placed by automatic annotation (unreviewed entries).

Sub-pathway: L-glutamate from 2-oxoglutarate and L-glutamine (NAD(+) route)
Step 1 of 1: glutamate synthase (NADH) (EC 1.4.1.14). Genes: FBUS_03168 (A0A8E0VIV4)
  2 L-glutamate + NAD(+) = L-glutamine + 2-oxoglutarate + NADH + H(+) [RHEA:13753]

Pathway: L-glutamate biosynthesis via GLT pathway (amino-acid biosynthesis) in Fasciolopsis buskii.
